Organism: Gluconacetobacter tumulisoli. Proteins placed by automatic annotation (unreviewed entries).

Sub-pathway: L-serine from 3-phospho-D-glycerate
Step 1 of 3: phosphoglycerate dehydrogenase (EC 1.1.1.95); 2-oxoglutarate reductase (EC 1.1.1.399). Genes: serA (HLH28_09170, A0A7W4PLE2)
  (2R)-3-phosphoglycerate + NAD(+) = 3-phosphooxypyruvate + NADH + H(+) [RHEA:12641]
  (R)-2-hydroxyglutarate + NAD(+) = 2-oxoglutarate + NADH + H(+) [RHEA:49612]
Step 2 of 3: phosphoserine transaminase (EC 2.6.1.52). Genes: HLH28_06935 (A0A7W4K6L1)
  O-phospho-L-serine + 2-oxoglutarate = 3-phosphooxypyruvate + L-glutamate [RHEA:14329]
Step 3 of 3: phosphoserine phosphatase (EC 3.1.3.3). Genes: serB (HLH28_16995, A0A7W4KAA7)
  O-phospho-D-serine + H2O = D-serine + phosphate [RHEA:24873]
  O-phospho-L-serine + H2O = L-serine + phosphate [RHEA:21208]

Pathway: L-serine biosynthesis (amino-acid biosynthesis) in Gluconacetobacter tumulisoli.
